A KEGG organism pathway
Organism: Kwoniella newhampshirensis (Eukaryotes > Fungi > Basidiomycetes > Tremellomycetes)
Projected from a reference pathway through KEGG orthologs, so not all of it need apply to this organism.

Reactions
  Cephalosporin C => (7R)-7-(5-Carboxy-5-oxopentanoyl)aminocephalosporinate. Cephalosporin C + H2O + Oxygen <=> (7R)-7-(5-Carboxy-5-oxopentanoyl)aminocephalosporinate + Ammonia + Hydrogen peroxide (R07400, EC 1.4.3.3). Catalysed by D-amino-acid oxidase: IAR55_003209 (92180467), IAR55_004745 (92182003), IAR55_006856 (92184114).

Name of this pathway: Penicillin and cephalosporin biosynthesis - Kwoniella newhampshirensis
KEGG pathway kne00311
Class: Metabolism > Biosynthesis of other secondary metabolites
